Organism: Roseomonas gilardii U14-5, genome GCF_001941945.1 (Alphaproteobacteria); 8 of 9 orthologous groups of one pathway present.

- SecA, Preprotein translocase subunit SecA (COG0653): RGI145_RS12630 (WP_075798634.1, 912 aa)
- SecB, Preprotein translocase subunit SecB (COG1952): RGI145_RS18530 (WP_075799538.1, 163 aa)
- SecE, Preprotein translocase subunit SecE (COG0690): RGI145_RS13970 (WP_208863874.1, 64 aa)
- SecG, Protein translocase subunit SecG (COG1314): RGI145_RS09115 (WP_075798110.1, 130 aa)
- SecY, Preprotein translocase subunit SecY (COG0201): RGI145_RS13790 (WP_075798812.1, 468 aa)
- Srp, Signal recognition particle GTPase Srp/Ffh (COG0541): RGI145_RS07700 (WP_075797891.1, 461 aa)
- FtsY, Signal recognition particle GTPase FtsY (COG0552): RGI145_RS18120 (WP_075800186.1, 365 aa)
- YidC, Membrane protein insertase Oxa1/YidC/SpoIIIJ (COG0706): RGI145_RS07150 (WP_075797818.1, 582 aa)
Not found in this genome: Oxa1 (COG1422)

Pathway or system: Sec pathway.
